The canonical retinoid cycle in rods (twilight vision)

Organism: Canis familiaris
Source: Reactome R-CFA-2453902; GO: retinoid metabolic process (GO:0001523)

Inferred computationally, by protein orthology, from the curated human pathway; names of forms and residue numbers follow that pathway's proteins.

PMID: 20188572, 16688755, 21350678, 22074927

Parent pathway: Visual phototransduction

Steps, following the curated links (steps without a link are placed after those that make their inputs):

Reaction 1: ABCA4 mediates atRAL transport
Reaction: atRAL [photoreceptor disc membrane] + H2O [cytosol] + ATP [cytosol] -> Pi [cytosol] + atRAL [cytosol] + ADP [cytosol]
Catalysed by: ABCA4 [photoreceptor disc membrane], retinol transmembrane transporter activity
Where:
  atRAL = all-trans-retinal
PMID: 9490294, 11123914, 10075733
Followed by: step 2

Reaction 2: RDH12 reduces atRAL to atROL
Reaction: H+ + atRAL + NADPH -> atROL + NADP+
Compartment: cytosol
Catalysed by: RDH12 [photoreceptor inner segment membrane], all-trans-retinol dehydrogenase (NADP+) activity (EC 1.1.1.300)
Where:
  atROL = all-trans-retinol
PMID: 15865448
Followed by: step 3
Leads on, in another pathway, to: RBP3 regulates atROL taken up by Muller cells (in The retinoid cycle in cones (daylight vision))

Reaction 3: RBP3 regulates the transport of atROL from ROS to RPE
Reaction: atROL -> atROL
Compartment: cytosol
Catalysed by: RBP3 [extracellular region], retinoid binding
PMID: 2303470, 3170584, 17222825
Followed by: step 6

Reaction 4: TTR:RBP:atROL binds to STRA6 receptor
Reaction: TTR:RBP4:atROL [extracellular region] + STRA6 [plasma membrane] -> TTR:RBP4:atROL:STRA6 [plasma membrane]
Where:
  TTR:RBP4:atROL = complex of RBP4:atROL, TTR tetramer
  RBP4:atROL = complex of atROL, RBP4(19-201)
  TTR tetramer = complex of 4 TTR
  TTR:RBP4:atROL:STRA6 = complex of TTR:RBP4:atROL, STRA6
PMID: 22665496, 17255476
Followed by: step 5

Reaction 5: STRA6 transports atROL from extracellular region to cytosol
Reaction: TTR:RBP4:atROL:STRA6 [plasma membrane] -> atROL [cytosol] + TTR:RBP4:STRA6 [plasma membrane]
Where:
  TTR:RBP4:STRA6 = complex of TTR tetramer, RBP4(19-201), STRA6
PMID: 21774515, 19309693, 22665496, 17255476
Followed by: step 6
Leads on, in another pathway, to: ADH1A,1C,4 oxidise atROL to atRAL in vitro (in RA biosynthesis pathway); Multiple RDHs convert atROL into atRAL (in RA biosynthesis pathway)

Reaction 6: atROL binds RBP1 to form RBP1:atROL
Reaction: atROL + RBP1 -> RBP1:atROL
Compartment: cytosol
Where:
  RBP1:atROL = complex of atROL, RBP1
PMID: 11274389
Followed by: step 7

Reaction 7: LRAT esterifies all-trans-retinol in RPE
Reaction: RBP1:atROL [cytosol] + RCOO- [plasma membrane] -> RBP1 [cytosol] + atRE [lipid droplet]
Catalysed by: LRAT [endoplasmic reticulum membrane], O-palmitoyltransferase activity (EC 2.3.1)
Where:
  RCOO- = fatty acid anion
  atRE = all-trans-retinyl ester
PMID: 15314061, 21774515, 9920938
Followed by: step 8

Reaction 8: RPE65 isomero-hydrolyses atREs to 11cROL
Reaction: H2O [cytosol] + atRE [lipid droplet] -> 11cROL [cytosol] + H+ [cytosol] + RCOO- [lipid droplet]
Catalysed by: RPE65 {N-palmitoyl-L-cysteine at 112} [plasma membrane], all-trans-retinyl-palmitate hydrolase, 11-cis retinol forming activity (EC 3.1.1.64)
Activators (+): MYO7A [cytosol]
Where:
  11cROL = 11-cis-retinol
PMID: 21493626, 19049981
Followed by: step 9

Reaction 9: 11cROL binds to RLBP1 to form RLBP1:11cROL
Reaction: 11cROL + RLBP1 -> RLBP1:11cROL
Compartment: cytosol
Where:
  RLBP1:11cROL = complex of 11cROL, RLBP1
PMID: 7929238, 9541407
Followed by: step 11, step 10

Reaction 10: RDH5 oxidises 11cROL to 11cRAL
Reaction: NAD + RLBP1:11cROL -> H+ + RLBP1:11cRAL + NADH
Compartment: cytosol
Catalysed by: RDH5(1-318)-like Proteins [endoplasmic reticulum membrane], all-trans-retinol dehydrogenase (NAD+) activity (EC 1.1.1.105)
Where:
  RLBP1:11cRAL = complex of RLBP1, 11cRAL
  11cRAL = 11-cis-retinal
  RDH5(1-318)-like Proteins = any of RDH5, RDH16, HSD17B6, SDR9C7, DHRS9
PMID: 10617778, 8884265
Followed by: step 12

Reaction 11: RDH10,11 oxidise 11cROL to 11cRAL
Reaction: NADP+ + RLBP1:11cROL -> H+ + RLBP1:11cRAL + NADPH
Compartment: cytosol
Catalysed by: RDH10 [endoplasmic reticulum membrane], all-trans-retinol dehydrogenase (NADP+) activity (EC 1.1.1.300)
PMID: 12407145, 12036956
Followed by: step 12

Reaction 12: RLBP1:11cRAL dissociates
Reaction: RLBP1:11cRAL -> RLBP1 + 11cRAL
Compartment: cytosol
PMID: 2542268, 3170584
Followed by: step 13

Reaction 13: RBP3 transports 11cRAL to rod photoreceptor outer segment
Reaction: 11cRAL -> 11cRAL
Compartment: cytosol
Catalysed by: RBP3 [extracellular region], retinoid binding
PMID: 2542268, 3170584, 17222825
Followed by: step 14

Reaction 14: 11-cis-retinal binds to rhodopsin
Reaction: RHO [photoreceptor disc membrane] + 11cRAL [cytosol] -> H2O [cytosol] + 11c-retinyl-RHO [photoreceptor disc membrane]
Where:
  11c-retinyl-RHO: with N6-(11-cis)-retinylidene-L-lysine at 296
PMID: 6589631, 12177057, 8105993
Follows, from another pathway: PP2A dephosphorylates p-RHO to RHO (in Inactivation, recovery and regulation of the phototransduction cascade)
Followed by: step 15

Reaction 15: Rhodopsin activation
Reaction: 11c-retinyl-RHO [photoreceptor disc membrane] + Photon [extracellular region] -> at-retinyl-RHO [photoreceptor disc membrane]
Where:
  at-retinyl-RHO: with N6-retinylidene-L-lysine at 296
PMID: 6589631, 5315589, 6288450, 6342691, 6679757, 20192770, 6512705, 1925597
Leads on, in another pathway, to: GRK1,4,7 phosphorylate MII to p-MII (in Inactivation, recovery and regulation of the phototransduction cascade)

Reaction 16: CYP4V2 omega-hydroxylates DHA to HDoHE
Reaction: H+ [cytosol] + O2 [cytosol] + DHA [endoplasmic reticulum membrane] + NADPH [cytosol] -> HDoHE [endoplasmic reticulum membrane] + H2O [cytosol] + NADP+ [cytosol]
Catalysed by: CYP4V2 [endoplasmic reticulum membrane], oxidoreductase activity, acting on paired donors, with incorporation or reduction of molecular oxygen, NAD(P)H as one donor, and incorporation of one atom of oxygen (EC 1.14.13)
Where:
  DHA = (4Z,7Z,10Z,13Z,16Z,19Z)-docosahexaenoate
  HDoHE = (4Z,7Z,10Z,13Z,16Z,19Z)-22-hydroxydocosahexaenoate
PMID: 22772592, 19661213, 15042513

Genes (19): ABCA4, CYP4V2, DHRS9, HSD17B6, LRAT, MYO7A, RBP1, RBP3, RBP4, RDH10, RDH12, RDH16, RDH5, RHO, RLBP1, RPE65, SDR9C7, STRA6, TTR